336483 targets
Arabidopsis lyrata, PlantRegMap

Method: promoter motif matches that lie in conserved elements or pass the FunTFBS conservation filter

Targets with a functional binding site (FunTFBS) (107):
315717, 318095, 319056, 319167, 321088, 322596, 331566, 332324, 332525, 341522, 341951, 342380, 347894, 347985, 354934, 358511, 359144, 359365, 470768, 471468, 472119, 472749, 474213, 474559, 475103,
475423, 475521, 475629, 475786, 476437, 478365, 478846, 479749, 480733, 481209, 481550, 482394, 483255, 483623, 483781, 485048, 485131, 485389, 486516, 488020, 488130, 489454, 490756, 490823, 491367,
491368, 491722, 491936, 492225, 492885, 492888, 494993, 888531, 888624, 888825, 889426, 890389, 891601, 892851, 894442, 895324, 900990, 902923, 905680, 908243, 912175, 914329, 923084, 925964, 926241,
926242, 926600, 927897, 930658, 931863, 932132, 932166, 933190, 933374, 934167, 934787, 935024, 938620, 940535, 941802, 942164, 943305, 943624, 943925, 944116, 944375, 944962, 945347, 946973, 947132,
947229, 947634, 947750, 947950, 948046, 950468, 951224

Targets with a motif in a conserved element (222):
489532 484068 474473 489740 913152 473331 311338 491031 321803 321816 327073 477272 314359 935409 492313 919886 952026 492981 486927 479754 489019 937462 486404 912704 926445
894792 946724 312123 495229 478609 943249 474227 311961 903595 481897 493981 355983 919885 477496 493913 496920 488871 942980 926763 482149 904843 946350 484718 483148 488066
491609 934151 327309 313215 477526 491522 495088 473330 897856 476598 494857 328547 944716 477609 325952 927111 473765 920571 941515 317692 942693 311711 494163 316416 485417
492164 327750 474517 495632 487015 337011 922911 359205 918583 474052 489701 914004 471398 893404 495923 945445 914000 487738 947253 476362 489760 485059 947913 938802 496399
925686 492327 311954 343665 326738 346172 475162 482897 486314 487707 920251 898965 890287 948342 927037 479442 893605 334832 887514 344496 482541 492959 891161 474229 934840
470572 476623 327340 491924 493544 940723 947897 472613 326334 476098 919476 473105 887883 314007 323986 486412 947869 476413 923731 350216 481296 474494 945865 475885 925648
492247 484221 484960 950971 950840 324045 473476 489354 333988 936424 348708 488652 326812 894268 893741 482729 478740 937090 489021 475746 473339 488048 918720 478843 933679
489724 941859 483392 483149 944698 342751 933676 944364 474393 922952 476631 921902 478682 920679 942202 326242 471079 891547 487148 918920 949311 943181 344325 354651 903430
483708 487852 944096 481046 947978 485729 346095 907291 317904 936142 476012 492548 929758 474279 480507 923695 938801 494794 495793 925394 911792 919477
